Redox homeostasis > enzymatic reactive oxygen scavenging > catalase
Oryza brachyantha, MapMan bin assignment (PLAZA 5.0)

Identifier: 10.2.2
Parent bin: Redox homeostasis > enzymatic reactive oxygen scavenging

Genes assigned to this bin (3):
- LOC102703875 (catalase isozyme B)
- LOC102706541 (catalase isozyme C)
- OB02G10960
